Protein lipoylation via exogenous pathway in Thermacetogenium phaeum DSM 12270

Class: Protein modification. Proteins placed by automatic annotation (unreviewed entries).

Sub-pathway: protein N(6)-(lipoyl)lysine from lipoate
Step 1 of 2: lipoate--protein ligase (EC 6.3.1.20). Genes: lplA2 (Tph_c19490, K4LGX9), Tph_c19540 (K4LGY4), lplA1 (Tph_c17170, K4LIY4)
  L-lysyl-[lipoyl-carrier protein] + (R)-lipoate + ATP = N(6)-[(R)-lipoyl]-L-lysyl-[lipoyl-carrier protein] + AMP + diphosphate + H(+) [RHEA:49288]
